Molybdopterin biosynthesis in Trypanosoma cruzi strain CL Brener

Class: Cofactor biosynthesis. Proteins placed by automatic annotation (unreviewed entries).

Other members. Genes: Tc00.1047053511211.40 (Q4DTP2)
